AGORA2 Vibrio parahaemolyticus PCV08 7: Sulfur metabolism
Organism: Vibrio parahaemolyticus PCV08 7
12 reactions and 20 genes.

reaction | equation | compartment | EC | gene rule | PMID
ACOASL: S-Alkyl-L-cysteine S-oxide alkyl-sulfenate-lyase | S-Alkyl-L-cysteine S-oxide <=> 2-aminoacrylic acid + Alkyl sulfenate | cytosol | - | VPPCV08_RS0117645 or WP_015296547.1 | -
APSRmq: Adenosine phosphosulfate reductase (Menaquinol) | Menaquinol 8 + Phosphoadenosine phosphosulfate => 2 H+ + Menaquinone 8 + adenosine 3,5-bismonophosphate(4-) + Sulfite | cytosol | 1.8.4.8 | 1276919.3.3731_12.peg | -
SULRi: sulfite reductase (NADPH2) | 5 H+ + 3 NADPH + Sulfite => 3 H2O + Hydrogen sulfide + 3 NADP+ | cytosol | 1.8.1.2 | 1276919.3.3732_14.peg or 1276919.3.3733_15.peg | -
TSULST: Thiosulfate thiol sulfurtransferase | 2 Reduced glutathione + thiosulfate(2-) <=> Oxidized glutathione + Hydrogen sulfide + Sulfite | cytosol | - | VPPCV08_RS0108200 | -
THSFST: Thiosulfate Sulfurtransferase | hydrogen cyanide + thiosulfate(2-) <=> H+ + Sulfite + thiocyanate | cytosol | 2.8.1.1 | VPPCV08_RS0102605 | -
H2O2OR: thiol-containing-reductant:hydroperoxide oxidoreductase | 2 Aryl thiol + Hydroperoxide <=> H2O + alcohol + Oxidized thiol-containing reductant (R-S-S-R) | cytosol | - | WP_023585606.1 or WP_005395542.1 or WP_005481097.1 or WP_023584854.1 | -
MESAAOR: 2-mercaptoethanesulfonate,acetoacetate:NADP+ oxidoreductase | Acetoacetate + Coenzyme M + NADP+ <=> CO2 + NADPH + 2-(2-Oxopropylthio)ethanesulfonate | cytosol | - | WP_005495561.1 | -
MPTGPH: S-Methyl-3-phospho-1-thio-D-glycerate phosphohydrolase | H2O + S-Methyl-3-phospho-1-thio-D-glycerate <=> H+ + S-Methyl-1-thio-D-glycerate + phosphate | cytosol | - | VPPCV08_RS0118075 or WP_005496518.1 | -
SACALDACT: Sulfoacetaldehyde acetyltransferase | phosphate + Sulfoacetaldehyde => Acetyl phosphate + H+ + Sulfite | cytosol | 2.3.3.15 | VPPCV08_RS0120210 | -
SADT2: Sulfate adenyltransferase | ATP + GTP + H2O + sulfate => 5-adenylyl sulfate(2-) + GDP + phosphate + Diphosphate | cytosol | 2.7.7.4 | (WP_005454659.1 or VPPCV08_RS0112650) and VPPCV08_RS0112645 | -
PAAMOR: AMP,sulfite:thioredoxin-disulfide oxidoreductase(adenosine-5-phosphosulfate-forming) | H2O + Phosphoadenosine phosphosulfate + Reduced thioredoxin => AMP + 2 H+ + phosphate + Sulfite + Oxidized thioredoxin | cytosol | 1.8.4.10 | unknown gene and VPPCV08_RS0118750 | -
TRDRr: Thioredoxin reductase (EC 1.8.1.9) | H+ + NADPH + Oxidized thioredoxin <=> NADP+ + Reduced thioredoxin | cytosol | 1.8.1.9 | VPPCV08_RS0105950 | -

Genes: VPPCV08_RS0117645, WP_015296547.1, 1276919.3.3731_12.peg, WP_023585606.1, WP_005395542.1, WP_005481097.1, WP_023584854.1, WP_005495561.1, VPPCV08_RS0118075, WP_005496518.1, VPPCV08_RS0118750, VPPCV08_RS0120210, WP_005454659.1, VPPCV08_RS0112650, VPPCV08_RS0112645, 1276919.3.3732_14.peg, 1276919.3.3733_15.peg, VPPCV08_RS0102605, VPPCV08_RS0105950, VPPCV08_RS0108200